EMBL GEMs Mycoplasma pulmonis UAB CTIP: Oxidative Phosphorylation
Organism: Mycoplasma pulmonis UAB CTIP
4 reactions and 2 genes.
The model file names no subsystems; reactions are grouped by the subsystem or pathway that their identifiers have in BiGG, VMH, KEGG or MetaCyc, so a group may be only a fragment of its pathway.

1. Calcium transport via ABC system (CA2abc), EC 3.6.3.8
   ATP [cytosol] + H2O [cytosol] + Calcium [extracellular space] -> ADP [cytosol] + Calcium [cytosol] + H+ [cytosol] + Phosphate [cytosol]

2. Cytochrome oxidase bo3 (ubiquinol-8: 4 protons) (periplasm) (CYTBO3_4pp)
   4 H+ [cytosol] + 0.5 O2 [cytosol] + Ubiquinol-8 [cytosol] -> H2O [cytosol] + Ubiquinone-8 [cytosol] + 4 H+ [periplasm]

3. Succinate dehyrdogenase (SUCD4)
   FADH2 + Ubiquinone-8 -> FAD + Ubiquinol-8  (cytosol)

4. Thioredoxin reductase (NADPH) (TRDR), EC 1.8.1.9
   H+ + NADPH + Oxidized thioredoxin -> NADP+ + Reduced thioredoxin  (cytosol)
   Genes: WP_010924988.1 or WP_010925514.1